KBase model GCF_000025125.1: Purine metabolism
Organism: Candidatus Atelocyanobacterium thalassa isolate ALOHA
32 reactions and 10 genes.
The model file names no subsystems; reactions are grouped by the subsystem or pathway that their identifiers have in BiGG, VMH, KEGG or MetaCyc, so a group may be only a fragment of its pathway.

- H2O + Guanosine 3',5'-bis(diphosphate) → PPi + GDP in the cytosol. guanosine-3',5'-bis(diphosphate) 3'-diphosphohydrolase (EC 3.1.7.2), encoded by UCYN_RS00295.
- ATP + AMP + H+ ⇌ 2 ADP in the cytosol. ATP:AMP phosphotransferase (EC 2.7.4.3), encoded by UCYN_RS04920.
- 5-Hydroxy-2-oxo-4-ureido-2,5-dihydro-1H-imidazole-5-carboxylate → CO2 + (R)-Allantoin in the cytosol. rxn04457, no gene assigned.
- PRPP + Adenine → PPi + AMP + H+ in the cytosol. AMP:diphosphate phospho-D-ribosyltransferase (EC 2.4.2.7, 2.4.2.8), encoded by UCYN_RS02235.
- ATP + GDP ⇌ ADP + GTP in the cytosol. ATP:GDP phosphotransferase (EC 2.7.4.6), encoded by UCYN_RS05830.
- ATP + H+ + dGMP ⇌ ADP + dGDP in the cytosol. ATP:(d)GMP phosphotransferase (EC 2.7.4.12, 2.7.4.8), encoded by UCYN_RS03440.
- ATP + dGDP ⇌ ADP + dGTP in the cytosol. ATP:dGDP phosphotransferase (EC 2.7.4.6), encoded by UCYN_RS05830.
- ATP + IDP ⇌ ADP + ITP in the cytosol. ATP:IDP phosphotransferase (EC 2.7.4.6), encoded by UCYN_RS05830.
- ADP + trdrd → H2O + dADP + trdox in the cytosol. 2'-Deoxyadenosine 5'-diphosphate:oxidized-thioredoxin 2'-oxidoreductase (EC 1.17.4.1), encoded by UCYN_RS05855 or UCYN_RS01970.
- ATP + H+ + dAMP ⇌ ADP + dADP in the cytosol. ATP:dAMP phosphotransferase (EC 2.7.4.11, 2.7.4.3), encoded by UCYN_RS04920.
- ATP + dADP ⇌ ADP + dATP in the cytosol. ATP:dADP phosphotransferase (EC 2.7.4.6), encoded by UCYN_RS05830.
- ATP + Sulfate ⇌ PPi + APS in the cytosol. ATP:sulfate adenylyltransferase (EC 2.7.7.4), encoded by UCYN_RS03790.
- ATP + APS ⇌ ADP + 3-phosphoadenylylsulfate + H+ in the cytosol. ATP:adenylylsulfate 3'-phosphotransferase (EC 2.7.1.25), encoded by UCYN_RS03610.
- ATP + GTP ⇌ AMP + 2 H+ + Guanosine 5'-triphosphate,3'-diphosphate in the cytosol. ATP:GTP 3'-diphosphotransferase (EC 2.7.6.5), encoded by UCYN_RS00295.
- GDP + trdrd → H2O + dGDP + trdox in the cytosol. 2'-Deoxyguanosine 5'-diphosphate:oxidized-thioredoxin 2'-oxidoreductase (EC 1.17.4.1), encoded by UCYN_RS05855 or UCYN_RS01970.
- H2O + H+ + Deoxyadenosine → NH3 + Deoxyinosine in the cytosol. Deoxyadenosine aminohydrolase (EC 3.5.4.4), encoded by UCYN_RS04260.
- H2O + H+ + Adenosine → NH3 + Inosine in the cytosol. Adenosine aminohydrolase (EC 3.5.4.4), encoded by UCYN_RS04260.
- NADH + H+ + Urate → H2O + NAD + XAN in the cytosol. xanthine:NAD+ oxidoreductase (EC 1.1.1.204, 1.17.1.4), no gene assigned.
- PRPP + XAN → PPi + H+ + XMP in the cytosol. XMP:pyrophosphate phosphoribosyltransferase (EC 2.4.2.22, 2.4.2.8), no gene assigned.
- H2O + ATP + L-Glutamine + XMP → PPi + AMP + L-Glutamate + 3 H+ + GMP in the cytosol. Xanthosine-5'-phosphate:L-glutamine amido-ligase (AMP-forming) (EC 6.3.5.2), no gene assigned.
- ATP + H+ + GMP ⇌ ADP + GDP in the cytosol. ATP:GMP phosphotransferase (EC 2.7.4.8), encoded by UCYN_RS03440.
- NADH + H+ + XAN → H2O + NAD + HYXN in the cytosol. hypoxanthine:NAD+ oxidoreductase (EC 1.17.1.4), no gene assigned.
- PRPP + HYXN → PPi + H+ + IMP in the cytosol. IMP:diphosphate phospho-D-ribosyltransferase (EC 2.4.2.8), no gene assigned.
- GTP + L-Aspartate + IMP → Phosphate + GDP + 2 H+ + Adenylosuccinate in the cytosol. IMP:L-aspartate ligase (GDP-forming) (EC 6.3.4.4), no gene assigned.
- Adenylosuccinate → AMP + Fumarate in the cytosol. N6-(1,2-dicarboxyethyl)AMP AMP-lyase (fumarate-forming) (EC 4.3.2.2), no gene assigned.
- ATP + Formate + AICAR → ADP + Phosphate + FAICAR in the cytosol. 5-formaminoimidazole-4-carboxamide-1-beta-D-ribofuranosyl 5'-monophosphate synthetase (EC 6.3.4.-, 6.3.4.23), no gene assigned.
- FAICAR → H2O + IMP in the cytosol. IMP 1,2-hydrolase (decyclizing) (EC 2.1.2.3, 3.5.4.10), no gene assigned.
- H2O + ATP + L-Glutamine + N-Formyl-GAR → ADP + Phosphate + L-Glutamate + H+ + 5'-Phosphoribosylformylglycinamidine in the cytosol. 5'-Phosphoribosylformylglycinamide:L-glutamine amido-ligase (ADP-forming) (EC 6.3.5.3), no gene assigned.
- ATP + 5'-Phosphoribosylformylglycinamidine → ADP + Phosphate + H+ + AIR in the cytosol. 2-(Formamido)-N1-(5-phosphoribosyl)acetamidine cyclo-ligase (ADP-forming) (EC 6.3.3.1), no gene assigned.
- H2O + L-Glutamine + PRPP → PPi + L-Glutamate + H+ + 5-Phosphoribosylamine in the cytosol. 5-phosphoribosylamine:diphosphate phospho-alpha-D-ribosyltransferase (glutamate-amidating) (EC 2.4.2.14), no gene assigned.
- ATP + Glycine + 5-Phosphoribosylamine → ADP + Phosphate + H+ + GAR in the cytosol. 5-Phospho-D-ribosylamine:glycine ligase (ADP-forming) (EC 6.3.4.13), no gene assigned.
- CO2 + 2 NH3 + Glyoxalate → H2O + 2 H+ + Ureidoglycolate in the cytosol. (S)-ureidoglycolate amidohydrolase (decarboxylating) (EC 3.5.1.116, 3.5.3.19), no gene assigned.